CACNA1E: predicted functional interactions
Reactome functional interaction network. Organism: Homo sapiens.

- CACNA1E has a predicted functional interaction (classifier score) with CACNA2D1 (0.93).